Organism: Lactiplantibacillus mudanjiangensis. Proteins placed by automatic annotation (unreviewed entries).

Sub-pathway: protein N(6)-(lipoyl)lysine from lipoate
Step 1 of 2: lipoate--protein ligase (EC 6.3.1.20). Genes: MUDAN_MDHGFNIF_02455 (A0A660DVG5), MUDAN_MDHGFNIF_02512 (A0A660E109), MUDAN_MDHGFNIF_00856 (A0A660E9N3)
  L-lysyl-[lipoyl-carrier protein] + (R)-lipoate + ATP = N(6)-[(R)-lipoyl]-L-lysyl-[lipoyl-carrier protein] + AMP + diphosphate + H(+) [RHEA:49288]

Pathway: protein lipoylation via exogenous pathway (protein modification) in Lactiplantibacillus mudanjiangensis.
